Organism: Elaeis guineensis
Source: MapMan bin assignment (PLAZA 5.0)

Genes assigned to this bin (1):
- p5.00_sc00048_p0032

MapMan bin: RNA biosynthesis > RNA polymerase II-dependent transcription > transcription co-activation > MEDIATOR complex > regulatory kinase module > component CDK8
Identifier: 15.3.4.4.4.3
Parent bin: RNA biosynthesis > RNA polymerase II-dependent transcription > transcription co-activation > MEDIATOR complex > regulatory kinase module
